A KEGG organism pathway
Organism: Vairimorpha necatrix (Eukaryotes > Fungi > Fungi incertae sedis > Microsporidia)
Projected from a reference pathway through KEGG orthologs, so not all of it need apply to this organism.
Only part of this genome's gene assignments is listed here.

[Genes]
  VNE69_03306: small ubiquitin-related modifier [K12160]
  VNE69_12198: ATP-dependent RNA helicase [K12812; EC 5.6.2.7]
  VNE69_02290: importin subunit alpha-1 [K15042]

The pathway described above: Nucleocytoplasmic transport - Vairimorpha necatrix
KEGG pathway vnx03013
Class: Genetic Information Processing > Translation
